Pathway: Ubiquinone and other terpenoid-quinone biosynthesis - Serinus canaria (common canary)
KEGG pathway scan00130
Organism: Serinus canaria (common canary) (Eukaryotes > Animals > Birds > Passeriformes)
Genes are placed on KEGG's reference pathway by orthology. The organism may not use every step.
Class: Metabolism > Metabolism of cofactors and vitamins

Ubiquinone (UQ), also called coenzyme Q, and plastoquinone (PQ) are electron carriers in oxidative phosphorylation and photosynthesis, respectively. The quinoid nucleus of ubiquinone is derived from the shikimate pathway; 4-hydroxybenzoate is directly formed from chorismate in bacteria, while it can be formed from either chorismate or tyrosine in yeast. The following biosynthesis of terpenoid moiety involves reactions of prenylation, decarboxylation, and three hydroxylations alternating with three methylations. The order of these reactions are somewhat different between bacteria and yeast. Phylloquinone (vitamin K1), menaquinone (vitamin K2), and tocopherol (vitamin E) are fat-soluble vitamins. Phylloquinone is a compound present in all photosynthetic plants serving as a cofactor for photosystem I-mediated electron transport. Menaquinone is an obligatory component of the electron-transfer pathway in bacteria.

[Ubiquinone biosynthesis, eukaryotes, 4-hydroxybenzoate + polyprenyl-PP => ubiquinone (module M00128, complete in this genome)]
1. 4-Hydroxybenzoate + all-trans-Polyprenyl diphosphate => 4-Hydroxy-3-polyprenylbenzoate. all-trans-Polyprenyl diphosphate + 4-Hydroxybenzoate <=> 4-Hydroxy-3-polyprenylbenzoate + Diphosphate (R05000, EC 2.5.1.39). Catalysed by 4-hydroxybenzoate polyprenyltransferase: COQ2 (103826089).
2. 4-Hydroxy-3-polyprenylbenzoate => 3,4-Dihydroxy-5-polyprenylbenzoate. 4-Hydroxy-3-polyprenylbenzoate + 2 Reduced [2Fe-2S] ferredoxin + Oxygen + 2 H+ <=> 3,4-Dihydroxy-5-polyprenylbenzoate + 2 Oxidized [2Fe-2S] ferredoxin + H2O (R08770, EC 1.14.15.45). Catalysed by 4-hydroxy-3-polyprenylbenzoate 5-hydroxylase / 2-methoxy-6-polyprenylphenol 4-hydroxylase: COQ6 (103826532).
3. 3,4-Dihydroxy-5-polyprenylbenzoate => 3-Methoxy-4-hydroxy-5-polyprenylbenzoate. 3,4-Dihydroxy-5-polyprenylbenzoate + S-Adenosyl-L-methionine <=> 3-Methoxy-4-hydroxy-5-polyprenylbenzoate + S-Adenosyl-L-homocysteine (R08771, EC 2.1.1.114). Catalysed by polyprenyldihydroxybenzoate methyltransferase / 3-demethylubiquinol 3-O-methyltransferase: COQ3 (103822333).
4. 3-Methoxy-4-hydroxy-5-polyprenylbenzoate => 2-Polyprenyl-6-methoxyphenol. 3-Methoxy-4-hydroxy-5-polyprenylbenzoate <=> 2-Polyprenyl-6-methoxyphenol + CO2 (R08772, EC 4.1.1.130). Catalysed by 4-hydroxy-3-methoxy-5-polyprenylbenzoate decarboxylase: COQ4 (103819153).
5. 2-Polyprenyl-6-methoxyphenol => 2-Methoxy-6-all-trans-polyprenyl-1,4-benzoquinol. 2-Polyprenyl-6-methoxyphenol + 2 Reduced [2Fe-2S] ferredoxin + Oxygen + 2 H+ <=> 2-Methoxy-6-all-trans-polyprenyl-1,4-benzoquinol + 2 Oxidized [2Fe-2S] ferredoxin + H2O (R13426, EC 1.14.15.46). Catalysed by 4-hydroxy-3-polyprenylbenzoate 5-hydroxylase / 2-methoxy-6-polyprenylphenol 4-hydroxylase: COQ6.
6. 2-Methoxy-6-all-trans-polyprenyl-1,4-benzoquinol => 5-Methoxy-2-methyl-3-(all-trans-polyprenyl)benzene-1,4-diol. S-Adenosyl-L-methionine + 2-Methoxy-6-all-trans-polyprenyl-1,4-benzoquinol <=> S-Adenosyl-L-homocysteine + 5-Methoxy-2-methyl-3-(all-trans-polyprenyl)benzene-1,4-diol (R09737, EC 2.1.1.201). Catalysed by 2-methoxy-6-polyprenyl-1,4-benzoquinol methylase: COQ5 (103818253).
7. 5-Methoxy-2-methyl-3-(all-trans-polyprenyl)benzene-1,4-diol <=> 2-Polyprenyl-3-methyl-6-methoxy-1,4-benzoquinone. Reaction R13456. No gene is listed for this step.
8. 2-Polyprenyl-3-methyl-6-methoxy-1,4-benzoquinone => 2-Polyprenyl-3-methyl-5-hydroxy-6-methoxy-1,4-benzoquinone. 2-Polyprenyl-3-methyl-6-methoxy-1,4-benzoquinone + NADH + Oxygen <=> 2-Polyprenyl-3-methyl-5-hydroxy-6-methoxy-1,4-benzoquinone + NAD+ + H2O (R13408, EC 1.14.13.253). Catalysed by 3-demethoxyubiquinone 3-hydroxylase (NADH): COQ7 (103817892).
9. 2-Polyprenyl-3-methyl-5-hydroxy-6-methoxy-1,4-benzoquinone <=> Ubiquinone. 2-Polyprenyl-3-methyl-5-hydroxy-6-methoxy-1,4-benzoquinone + S-Adenosyl-L-methionine <=> Ubiquinone + S-Adenosyl-L-homocysteine (R08781, EC 2.1.1.64). Catalysed by polyprenyldihydroxybenzoate methyltransferase / 3-demethylubiquinol 3-O-methyltransferase: COQ3.

[Further reactions]
  5-Methoxy-2-methyl-3-(all-trans-polyprenyl)benzene-1,4-diol => 3-Demethylubiquinol. 5-Methoxy-2-methyl-3-(all-trans-polyprenyl)benzene-1,4-diol + Reduced acceptor + Oxygen <=> 3-Demethylubiquinol + Acceptor + H2O (R12067, EC 1.14.99.60). Catalysed by 3-demethoxyubiquinol 3-hydroxylase: COQ7.
  Vitamin K1 epoxide => Phylloquinone. Phylloquinone + Oxidized dithiothreitol + H2O <=> Vitamin K1 epoxide + Dithiothreitol (R03511, EC 1.17.4.4). Catalysed by vitamin-K-epoxide reductase (warfarin-sensitive): VKORC1L1 (103820095), 103824717.
  Links 2-Polyprenyl-3-methyl-6-methoxy-1,4-benzoquinone and 2-Polyprenyl-3-methyl-5-hydroxy-6-methoxy-1,4-benzoquinone. 2-Polyprenyl-3-methyl-6-methoxy-1,4-benzoquinone + Reduced acceptor + Oxygen <=> 2-Polyprenyl-3-methyl-5-hydroxy-6-methoxy-1,4-benzoquinone + Acceptor + H2O (R08775, EC 1.14.13.-). Catalysed by 3-demethoxyubiquinol 3-hydroxylase: COQ7.
  2,3-Epoxymenaquinone => Menaquinone. 2,3-Epoxymenaquinone + Dithiothreitol <=> Menaquinone + Oxidized dithiothreitol + H2O (R09992, EC 1.17.4.4). Catalysed by vitamin-K-epoxide reductase (warfarin-sensitive): VKORC1L1, 103824717.
  L-Tyrosine => 3-(4-Hydroxyphenyl)pyruvate. L-Tyrosine + 2-Oxoglutarate <=> 3-(4-Hydroxyphenyl)pyruvate + L-Glutamate (R00734, EC 2.6.1.5). Catalysed by tyrosine aminotransferase: TAT (103816781).
  3-(4-Hydroxyphenyl)pyruvate => Homogentisate. 3-(4-Hydroxyphenyl)pyruvate + Oxygen <=> Homogentisate + CO2 (R02521, EC 1.13.11.27). Catalysed by 4-hydroxyphenylpyruvate dioxygenase: HPD (103818160).
  2-Hexaprenyl-3-methyl-5-hydroxy-6-methoxy-1,4-benzoquinone => Ubiquinone. 2-Hexaprenyl-3-methyl-5-hydroxy-6-methoxy-1,4-benzoquinone + S-Adenosyl-L-methionine <=> Ubiquinone-6 + S-Adenosyl-L-homocysteine (R02175, EC 2.1.1.64). Catalysed by polyprenyldihydroxybenzoate methyltransferase / 3-demethylubiquinol 3-O-methyltransferase: COQ3.
  S-Adenosyl-L-methionine + 3-Demethylubiquinone-9 <=> S-Adenosyl-L-homocysteine + Ubiquinone-9 (R07235, EC 2.1.1.64). Catalysed by polyprenyldihydroxybenzoate methyltransferase / 3-demethylubiquinol 3-O-methyltransferase: COQ3.
  2-Polyprenyl-6-methoxyphenol + Oxygen <=> 2-Polyprenyl-6-methoxy-1,4-benzoquinone + H2O (R08773, EC 1.14.13.-). Catalysed by 4-hydroxy-3-polyprenylbenzoate 5-hydroxylase / 2-methoxy-6-polyprenylphenol 4-hydroxylase: COQ6.
  2-Polyprenyl-6-methoxy-1,4-benzoquinone + S-Adenosyl-L-methionine <=> 2-Polyprenyl-3-methyl-6-methoxy-1,4-benzoquinone + S-Adenosyl-L-homocysteine (R08774). Catalysed by 2-methoxy-6-polyprenyl-1,4-benzoquinol methylase: COQ5.

[Compounds on the reference map, across all species]
L-Tyrosine; 4-Hydroxybenzoate; p-Coumaroyl-CoA; Chorismate; Geranyl diphosphate; Geranylgeranyl diphosphate; Ubiquinol; Ubiquinone; trans-Cinnamate; Homogentisate; 4-Coumarate; Menaquinone; Isochorismate; 3-(4-Hydroxyphenyl)pyruvate; Phylloquinone; alpha-Tocopherol; gamma-Tocopherol; 2-Succinylbenzoate; 4-Hydroxybenzoyl-CoA; 2-Succinylbenzoyl-CoA; Phylloquinol; 1,4-Dihydroxy-2-naphthoate; (R)-3-(4-Hydroxyphenyl)lactate; 4-(beta-D-Glucosyloxy)benzoate; all-trans-Nonaprenyl diphosphate; Phytyl diphosphate; 2-Polyprenylphenol; (1R,6R)-6-Hydroxy-2-succinylcyclohexa-2,4-diene-1-carboxylate; Menaquinol; all-trans-Polyprenyl diphosphate; 4-Hydroxy-3-polyprenylbenzoate; Vitamin K1 epoxide; Spirodilactone; Geranylhydroquinone; 2-Phytyl-1,4-naphthoquinone; delta-Tocopherol; beta-Tocopherol; alpha-Tocotrienol; beta-Tocotrienol; gamma-Tocotrienol; delta-Tocotrienol; 1,4-Dihydroxy-2-naphthoyl-CoA; 2-Methyl-6-phytylquinol; 2,3-Dimethyl-5-phytylquinol; 2-Succinyl-5-enolpyruvyl-6-hydroxy-3-cyclohexene-1-carboxylate; Plastoquinol-9; Futalosine; Dehypoxanthine futalosine; Cyclic dehypoxanthine futalosine; 1,4-Dihydroxy-6-naphthoate; Shikonin; 2-Polyprenyl-6-hydroxyphenol; 2-Polyprenyl-6-methoxyphenol; 3,4-Dihydroxy-5-polyprenylbenzoate; 3-Methoxy-4-hydroxy-5-polyprenylbenzoate; 2-Polyprenyl-3-methyl-6-methoxy-1,4-benzoquinone; 2-Polyprenyl-3-methyl-5-hydroxy-6-methoxy-1,4-benzoquinone; 2-Methyl-6-solanyl-1,4-benzoquinol; Geranyl-hydroxybenzoate; 3''-Hydroxy-geranylhydroquinone; Deoxyshikonin; Dihydroechinofuran; Dihydroshikonofuran; Demethylmenaquinol; 2-Methoxy-6-all-trans-polyprenyl-1,4-benzoquinol; 5-Methoxy-2-methyl-3-(all-trans-polyprenyl)benzene-1,4-diol; 2,3-Epoxymenaquinone; 6-Geranylgeranyl-2-methylbenzene-1,4-diol; 6-Geranylgeranyl-2,3-dimethylbenzene-1,4-diol; 3-[(1-Carboxyvinyl)oxy]benzoate; 6-Amino-6-deoxyfutalosine; Demethylphylloquinol; 3-Demethylubiquinol; 2-Carboxy-1,4-naphthoquinone

[Modules complete in this genome]
  Ubiquinone biosynthesis, eukaryotes, 4-hydroxybenzoate + polyprenyl-PP => ubiquinone (M00128)

[Related pathways]
  Oxidative phosphorylation; Phenylalanine, tyrosine and tryptophan biosynthesis; Terpenoid backbone biosynthesis
